Lipid metabolism > fatty acid biosynthesis > acetyl-CoA carboxylation > polymeric acetyl-CoA carboxylase complex > carboxyltransferase subunit alpha
Chenopodium quinoa, MapMan bin assignment (PLAZA 5.0)

Identifier: 5.1.3.2.1
Parent bin: Lipid metabolism > fatty acid biosynthesis > acetyl-CoA carboxylation > polymeric acetyl-CoA carboxylase complex

Genes assigned to this bin (6):
AUR62042410 LOC110714477 LOC110722432 LOC110685334 LOC110685321 LOC110706261
